Lipoprotein biosynthesis (signal peptide cleavage) in Muribaculum gordoncarteri

Class: Protein modification. Proteins placed by automatic annotation (unreviewed entries).

Other members. Genes: lspA (E7746_05595, A0A4V1D1J3)
